# RNA biosynthesis > transcriptional regulation > Homeobox  transcription factor superfamily > transcription factor (KNOX)

Organism: Chenopodium quinoa
Source: MapMan bin assignment (MapMan store resource 546)

Genes assigned to this bin (12):
- aur62017314-ra
- aur62012757-ra
- aur62005422-ra
- aur62034982-ra
- aur62039335-ra
- aur62021901-ra
- aur62012445-ra
- aur62010576-ra
- aur62034981-ra
- aur62039334-ra
- aur62031570-ra
- aur62014084-ra

Identifier: 15.5.3.4
Parent bin: RNA biosynthesis > transcriptional regulation > Homeobox  transcription factor superfamily
